Organism: Leucothrix pacifica. Proteins placed by automatic annotation (unreviewed entries).

Sub-pathway: (R)-pantoate from 3-methyl-2-oxobutanoate
Step 1 of 2: 3-methyl-2-oxobutanoate hydroxymethyltransferase (EC 2.1.2.11). Genes: panB (DKW60_07155, A0A317CKW3)
  (6R)-5,10-methylene-5,6,7,8-tetrahydrofolate + 3-methyl-2-oxobutanoate + H2O = 2-dehydropantoate + (6S)-5,6,7,8-tetrahydrofolate [RHEA:11824]

Sub-pathway: (R)-pantothenate from (R)-pantoate and beta-alanine
Step 1 of 1: pantoate--beta-alanine ligase (AMP-forming) (EC 6.3.2.1). Genes: panC (DKW60_10855, A0A317CLN9)
  (R)-pantoate + beta-alanine + ATP = (R)-pantothenate + AMP + diphosphate + H(+) [RHEA:10912]

Pathway: (R)-pantothenate biosynthesis (cofactor biosynthesis) in Leucothrix pacifica.
